Organism: Mus musculus (translated from human by orthology)
Evidence: text mining, prediction, high-throughput screens or automatic expansion of pathway diagrams; not curated as such by hand

Text-mined or predicted regulation:
- Junb (Transcription factor JunB) induces transcription of [this gene product] [ExTRI; PMID 12875982]
- Pitx2 (Pituitary homeobox 2) induces transcription of [this gene product] [ExTRI; PMID 12875982]
- Rela (Transcription factor p65) induces transcription of [this gene product] [ExTRI; PMID 17258784]
- Transcription factors without a cited paper, each regulates transcription of [this gene product]: Arid3a, Foxo1, Hhex, Nfya, Nr2f2, Setdb1, Sox13, Tfdp1, Zbtb11 [ReMap, DoRothEA confidence D]; Cebpa, Ctcf, E2f4, Esr1, Ets1, Hnf4a, Sox2, Stat1, Tfap2c [PAZAR, DoRothEA confidence D]; Fos [ENCODE-proximal, PAZAR, DoRothEA confidence D]; Thap11 [HOCOMOCO, ReMap, DoRothEA confidence C]

Target: Mtr
Identifier: A6H5Y3
Protein name: Methionine synthase